A KEGG organism pathway
Organism: Notechis scutatus (mainland tiger snake) (Eukaryotes > Animals > Reptiles > Squamata)
The steps and any description are KEGG's general ones. This genome's genes are matched to them by orthology.

## Reaction sequence 1
(1) 1-Phosphatidyl-D-myo-inositol => 1-Phosphatidyl-1D-myo-inositol 4-phosphate. ATP + 1-Phosphatidyl-D-myo-inositol <=> ADP + 1-Phosphatidyl-1D-myo-inositol 4-phosphate (R03361, EC 2.7.1.67). Catalysed by phosphatidylinositol 4-kinase type 2: PI4K2A (113416661), PI4K2B (113424019).
(2) 1-Phosphatidyl-1D-myo-inositol 4-phosphate => 1-Phosphatidyl-D-myo-inositol 4,5-bisphosphate. ATP + 1-Phosphatidyl-1D-myo-inositol 4-phosphate <=> ADP + 1-Phosphatidyl-D-myo-inositol 4,5-bisphosphate (R03469, EC 2.7.1.68). Catalysed by 1-phosphatidylinositol-4-phosphate 5-kinase: PIP5K1B (113417210), PIP5K1A (113424333), PIP5K1C (113425597); phosphatidylinositol-4-phosphate 5-kinase-like protein 1: PIP5KL1 (113426741).
(3) 1-Phosphatidyl-D-myo-inositol 4,5-bisphosphate => D-myo-Inositol 1,4,5-trisphosphate. 1-Phosphatidyl-D-myo-inositol 4,5-bisphosphate + H2O <=> D-myo-Inositol 1,4,5-trisphosphate + 1,2-Diacyl-sn-glycerol (R03435, EC 3.1.4.11). Catalysed by phosphatidylinositol phospholipase C, gamma-1: PLCG1 (113410470); phosphatidylinositol phospholipase C, delta: PLCD4 (113410806), PLCD1 (113419503), PLCD3 (113422584); phosphatidylinositol phospholipase C, beta: PLCB2 (113409982), PLCB4 (113412729), PLCB1 (113412730); phosphatidylinositol phospholipase C, gamma-2: PLCG2 (113414939); phosphatidylinositol phospholipase C, epsilon: PLCE1 (113414057); phosphatidylinositol phospholipase C, zeta: PLCZ1 (113419363), 113425670; phosphatidylinositol phospholipase C, eta: PLCH1 (113412508), PLCH2 (113425869).
(4) D-myo-Inositol 1,4,5-trisphosphate => 1D-myo-Inositol 1,3,4,5-tetrakisphosphate. ATP + D-myo-Inositol 1,4,5-trisphosphate <=> ADP + 1D-myo-Inositol 1,3,4,5-tetrakisphosphate (R03433, EC 2.7.1.127). Catalysed by 1D-myo-inositol-triphosphate 3-kinase: ITPKA (113410150), ITPKB (113421516), ITPKC (113425556).

## Reaction sequence 2
(1) 1D-myo-Inositol 1,3,4,5-tetrakisphosphate => 1D-myo-Inositol 1,3,4-trisphosphate. 1D-myo-Inositol 1,3,4,5-tetrakisphosphate + H2O <=> 1D-myo-Inositol 1,3,4-trisphosphate + Orthophosphate (R03430, EC 3.1.3.56). Catalysed by inositol polyphosphate 5-phosphatase INPP5A: INPP5A (113414033); inositol polyphosphate 5-phosphatase INPP5J/K: INPP5J (113425757), INPP5K (113426566).
(2) 1D-myo-Inositol 1,3,4-trisphosphate => D-myo-Inositol 3,4-bisphosphate. 1D-myo-Inositol 1,3,4-trisphosphate + H2O <=> D-myo-Inositol 3,4-bisphosphate + Orthophosphate (R03427, EC 3.1.3.57). Catalysed by inositol polyphosphate 1-phosphatase: INPP1 (113420207).
(3) D-myo-Inositol 3,4-bisphosphate => 1D-myo-Inositol 3-phosphate. D-myo-Inositol 3,4-bisphosphate + H2O <=> 1D-myo-Inositol 3-phosphate + Orthophosphate (R04372, EC 3.1.3.66). Catalysed by inositol polyphosphate-4-phosphatase: INPP4A (113411652), INPP4B (113412889).
(4) 1D-myo-Inositol 3-phosphate => myo-Inositol. 1D-myo-Inositol 3-phosphate + H2O <=> myo-Inositol + Orthophosphate (R01187, EC 3.1.3.25). Catalysed by myo-inositol-1(or 4)-monophosphatase: IMPA2 (113414847), IMPA1 (113428762).

## Reaction sequence 3 (genes listed for only part of it)
(1) 1D-myo-Inositol 1,3,4-trisphosphate => 1D-myo-Inositol 1,3,4,6-tetrakisphosphate. Reaction R03429. No gene is listed for this step.
(2) 1D-myo-Inositol 1,3,4,6-tetrakisphosphate => 1D-myo-Inositol 1,3,4,5,6-pentakisphosphate. ATP + 1D-myo-Inositol 1,3,4,6-tetrakisphosphate <=> ADP + 1D-myo-Inositol 1,3,4,5,6-pentakisphosphate (R03478, EC 2.7.1.140). Catalysed by inositol-polyphosphate multikinase: IPMK (113425061).
(3) 1D-myo-Inositol 1,3,4,5,6-pentakisphosphate => Phytic acid. Phytic acid + ADP <=> 1D-myo-Inositol 1,3,4,5,6-pentakisphosphate + ATP (R05202, EC 2.7.1.158). Catalysed by inositol-pentakisphosphate 2-kinase: IPPK (113420568).

## Further reactions
* 1-Phosphatidyl-D-myo-inositol => Inositol 1-phosphate. 1-Phosphatidyl-D-myo-inositol + H2O <=> Inositol 1-phosphate + 1,2-Diacyl-sn-glycerol (R03332, EC 3.1.4.11, 4.6.1.13). Catalysed by phosphatidylinositol phospholipase C, gamma-1: PLCG1; 1-phosphatidylinositol phosphodiesterase: 113416094; phosphatidylinositol phospholipase C, delta: PLCD4, PLCD1, PLCD3; phosphatidylinositol phospholipase C, beta: PLCB2, PLCB4, PLCB1; phosphatidylinositol phospholipase C, gamma-2: PLCG2; phosphatidylinositol phospholipase C, epsilon: PLCE1; phosphatidylinositol phospholipase C, zeta: PLCZ1, 113425670; phosphatidylinositol phospholipase C, eta: PLCH1, PLCH2.
* Inositol 1-phosphate => myo-Inositol. Inositol 1-phosphate + H2O <=> myo-Inositol + Orthophosphate (R01185, EC 3.1.3.25). Catalysed by myo-inositol-1(or 4)-monophosphatase: IMPA2, IMPA1.
* 3-Oxopropanoate => Acetyl-CoA. 3-Oxopropanoate + CoA + NAD+ <=> Acetyl-CoA + CO2 + NADH + H+ (R00705, EC 1.2.1.18, 1.2.1.27). Catalysed by malonate-semialdehyde dehydrogenase (acetylating) / methylmalonate-semialdehyde dehydrogenase: ALDH6A1 (113409967).
* 3-Oxopropanoate => Acetyl-CoA. 3-Oxopropanoate + CoA + NADP+ <=> Acetyl-CoA + CO2 + NADPH + H+ (R00706, EC 1.2.1.18). Catalysed by malonate-semialdehyde dehydrogenase (acetylating) / methylmalonate-semialdehyde dehydrogenase: ALDH6A1.
* Glycerone phosphate => D-Glyceraldehyde 3-phosphate. D-Glyceraldehyde 3-phosphate <=> Glycerone phosphate (R01015, EC 5.3.1.1). Catalysed by triosephosphate isomerase (TIM): TPI1 (113424507).
* myo-Inositol => D-Glucuronate. myo-Inositol + Oxygen <=> D-Glucuronate + H2O (R01184, EC 1.13.99.1). Catalysed by inositol oxygenase: 113429366, MIOX (113429370).
* myo-Inositol => 1-Phosphatidyl-D-myo-inositol. CDP-diacylglycerol + myo-Inositol <=> CMP + 1-Phosphatidyl-D-myo-inositol (R01802, EC 2.7.8.11). Catalysed by CDP-diacylglycerol--inositol 3-phosphatidyltransferase: CDIPT (113421701).
* 1-Phosphatidyl-D-myo-inositol => 1-Phosphatidyl-1D-myo-inositol 3-phosphate. ATP + 1-Phosphatidyl-D-myo-inositol <=> ADP + 1-Phosphatidyl-1D-myo-inositol 3-phosphate (R03362, EC 2.7.1.137, 2.7.1.154). Catalysed by phosphatidylinositol 3-kinase: PIK3C3 (113424204); phosphatidylinositol-4-phosphate 3-kinase: PIK3C2A (113412577), PIK3C2B (113418128).
* 1-Phosphatidyl-1D-myo-inositol 3-phosphate => 1-Phosphatidyl-D-myo-inositol. 1-Phosphatidyl-1D-myo-inositol 3-phosphate + H2O <=> 1-Phosphatidyl-D-myo-inositol + Orthophosphate (R03363, EC 3.1.3.64, 3.1.3.67). Catalysed by myotubularin: MTM1 (113416758); phosphatidylinositol-3,4,5-trisphosphate 3-phosphatase and dual-specificity protein phosphatase PTEN: PTEN (113424879).
* Phosphatidylinositol-3,4,5-trisphosphate => 1-Phosphatidyl-D-myo-inositol 4,5-bisphosphate. Phosphatidylinositol-3,4,5-trisphosphate + H2O <=> 1-Phosphatidyl-D-myo-inositol 4,5-bisphosphate + Orthophosphate (R04513, EC 3.1.3.67). Catalysed by phosphatidylinositol-3,4,5-trisphosphate 3-phosphatase and dual-specificity protein phosphatase PTEN: PTEN.
* 1-Phosphatidyl-D-myo-inositol 4,5-bisphosphate => 1-Phosphatidyl-1D-myo-inositol 4-phosphate. 1-Phosphatidyl-D-myo-inositol 4,5-bisphosphate + H2O <=> 1-Phosphatidyl-1D-myo-inositol 4-phosphate + Orthophosphate (R04404, EC 3.1.3.36). Catalysed by inositol polyphosphate 5-phosphatase INPP5B/F: OCRL (113416675); inositol polyphosphate 5-phosphatase INPP5E: INPP5E (113425306); synaptojanin: SYNJ1 (113409875), SYNJ2 (113417070).
* 1-Phosphatidyl-1D-myo-inositol 4-phosphate => 1-Phosphatidyl-1D-myo-inositol 3,4-bisphosphate. ATP + 1-Phosphatidyl-1D-myo-inositol 4-phosphate <=> ADP + 1-Phosphatidyl-1D-myo-inositol 3,4-bisphosphate (R05795, EC 2.7.1.154). Catalysed by phosphatidylinositol-4-phosphate 3-kinase: PIK3C2A, PIK3C2B.
* 1-Phosphatidyl-1D-myo-inositol 3,4-bisphosphate => 1-Phosphatidyl-1D-myo-inositol 3-phosphate. 1-Phosphatidyl-1D-myo-inositol 3,4-bisphosphate + H2O <=> 1-Phosphatidyl-1D-myo-inositol 3-phosphate + Orthophosphate (R07299, EC 3.1.3.66). Catalysed by inositol polyphosphate-4-phosphatase: INPP4A, INPP4B.
* 1-Phosphatidyl-1D-myo-inositol 3-phosphate => 1-Phosphatidyl-1D-myo-inositol 3,5-bisphosphate. ATP + 1-Phosphatidyl-1D-myo-inositol 3-phosphate <=> ADP + 1-Phosphatidyl-1D-myo-inositol 3,5-bisphosphate (R05802, EC 2.7.1.150). Catalysed by 1-phosphatidylinositol-3-phosphate 5-kinase: PIKFYVE (113415669).
* 1-Phosphatidyl-1D-myo-inositol 3,5-bisphosphate => 1-Phosphatidyl-1D-myo-inositol 5-phosphate. 1-Phosphatidyl-1D-myo-inositol 3,5-bisphosphate + H2O <=> 1-Phosphatidyl-1D-myo-inositol 5-phosphate + Orthophosphate (R10928, EC 3.1.3.95). Catalysed by myotubularin: MTM1; myotubularin-related protein 1/2: MTMR1 (113416756), MTMR2 (113417320); myotubularin-related protein 3/4: MTMR4 (113414675); myotubularin-related protein 6/7/8: MTMR7 (113411831), MTMR6 (113416928), MTMR8 (113419298); myotubularin-related protein 14: MTMR14 (113422217).
* 1-Phosphatidyl-1D-myo-inositol 5-phosphate => 1-Phosphatidyl-D-myo-inositol 4,5-bisphosphate. ATP + 1-Phosphatidyl-1D-myo-inositol 5-phosphate <=> ADP + 1-Phosphatidyl-D-myo-inositol 4,5-bisphosphate (R05803, EC 2.7.1.149). Catalysed by 1-phosphatidylinositol-5-phosphate 4-kinase: PIP4K2C (113416178), PIP4K2A (113417351), PIP4K2B (113424421).
* 1-Phosphatidyl-D-myo-inositol 4,5-bisphosphate => Phosphatidylinositol-3,4,5-trisphosphate. ATP + 1-Phosphatidyl-D-myo-inositol 4,5-bisphosphate <=> ADP + Phosphatidylinositol-3,4,5-trisphosphate (R04545, EC 2.7.1.153). Catalysed by phosphatidylinositol-4,5-bisphosphate 3-kinase catalytic subunit alpha/beta/delta: PIK3CB (113409751), PIK3CA (113411541), PIK3CD (113424646); phosphatidylinositol-4,5-bisphosphate 3-kinase catalytic subunit gamma: PIK3CG (113418364).
* Phosphatidylinositol-3,4,5-trisphosphate => 1-Phosphatidyl-1D-myo-inositol 3,4-bisphosphate. Phosphatidylinositol-3,4,5-trisphosphate + H2O <=> 1-Phosphatidyl-1D-myo-inositol 3,4-bisphosphate + Orthophosphate (R09827, EC 3.1.3.36, 3.1.3.86). Catalysed by inositol polyphosphate 5-phosphatase INPP5B/F: OCRL; phosphatidylinositol-3,4,5-trisphosphate 5-phosphatase 1: INPP5D (113423018); inositol polyphosphate 5-phosphatase INPP5E: INPP5E; synaptojanin: SYNJ1, SYNJ2.
* 1-Phosphatidyl-1D-myo-inositol 3,5-bisphosphate => 1-Phosphatidyl-1D-myo-inositol 3-phosphate. 1-Phosphatidyl-1D-myo-inositol 3,5-bisphosphate + H2O <=> 1-Phosphatidyl-1D-myo-inositol 3-phosphate + Orthophosphate (R12124, EC 3.1.3.-). Catalysed by phosphatidylinositol 3,5-bisphosphate 5-phosphatase: FIG4 (113411545).
* 1-Phosphatidyl-1D-myo-inositol 4-phosphate => 1-Phosphatidyl-D-myo-inositol. 1-Phosphatidyl-1D-myo-inositol 4-phosphate + H2O <=> 1-Phosphatidyl-D-myo-inositol + Orthophosphate (R11680, EC 3.1.3.-). Catalysed by phosphatidylinositol 4-phosphatase: SACM1L (113419207); phosphatidylinositol 4-phosphatase: INPP5F (113413453).
* D-myo-Inositol 1,4,5-trisphosphate => 1D-myo-Inositol 1,4-bisphosphate. D-myo-Inositol 1,4,5-trisphosphate + H2O <=> 1D-myo-Inositol 1,4-bisphosphate + Orthophosphate (R03394, EC 3.1.3.56). Catalysed by inositol polyphosphate 5-phosphatase INPP5A: INPP5A; inositol polyphosphate 5-phosphatase INPP5J/K: INPP5J, INPP5K.
* 1D-myo-Inositol 1,4-bisphosphate => myo-Inositol 4-phosphate. 1D-myo-Inositol 1,4-bisphosphate + H2O <=> myo-Inositol 4-phosphate + Orthophosphate (R03393, EC 3.1.3.57). Catalysed by inositol polyphosphate 1-phosphatase: INPP1.
* myo-Inositol 4-phosphate => myo-Inositol. myo-Inositol 4-phosphate + H2O <=> myo-Inositol + Orthophosphate (R01186, EC 3.1.3.25). Catalysed by myo-inositol-1(or 4)-monophosphatase: IMPA2, IMPA1.
* D-myo-Inositol 1,4,5-trisphosphate => 1D-myo-Inositol 1,4,5,6-tetrakisphosphate. ATP + D-myo-Inositol 1,4,5-trisphosphate <=> ADP + 1D-myo-Inositol 1,4,5,6-tetrakisphosphate (R05800, EC 2.7.1.151). Catalysed by inositol-polyphosphate multikinase: IPMK.
* 1D-myo-Inositol 1,4,5,6-tetrakisphosphate => 1D-myo-Inositol 1,3,4,5,6-pentakisphosphate. ATP + 1D-myo-Inositol 1,4,5,6-tetrakisphosphate <=> ADP + 1D-myo-Inositol 1,3,4,5,6-pentakisphosphate (R05801, EC 2.7.1.151). Catalysed by inositol-polyphosphate multikinase: IPMK.
* 1D-myo-Inositol 1,3,4,5-tetrakisphosphate => D-myo-Inositol 1,4,5-trisphosphate. 1D-myo-Inositol 1,3,4,5-tetrakisphosphate + H2O <=> D-myo-Inositol 1,4,5-trisphosphate + Orthophosphate (R03434, EC 3.1.3.62). Catalysed by multiple inositol-polyphosphate phosphatase / 2,3-bisphosphoglycerate 3-phosphatase: MINPP1 (113424884).
* Phytic acid => 1-Diphosinositol pentakisphosphate. ATP + Phytic acid <=> ADP + 1-Diphosinositol pentakisphosphate (R05799, EC 2.7.4.24). Catalysed by inositol-hexakisphosphate/diphosphoinositol-pentakisphosphate 1-kinase: PPIP5K2 (113415386), PPIP5K1 (113423316).
* 1-Diphosinositol pentakisphosphate => 1D-myo-Inositol 1,5-bis(diphosphate) 2,3,4,6-tetrakisphosphate. ATP + 1-Diphosinositol pentakisphosphate <=> ADP + 1D-myo-Inositol 1,5-bis(diphosphate) 2,3,4,6-tetrakisphosphate (R10548, EC 2.7.4.21). Catalysed by inositol-hexakisphosphate 5-kinase: IP6K1 (113415783), IP6K3 (113420456).
* Phytic acid => 5-PP-InsP5. ATP + Phytic acid <=> ADP + 5-PP-InsP5 (R09087, EC 2.7.4.21). Catalysed by inositol-hexakisphosphate 5-kinase: IP6K1, IP6K3.
* 5-PP-InsP5 => 1D-myo-Inositol 1,5-bis(diphosphate) 2,3,4,6-tetrakisphosphate. ATP + 5-PP-InsP5 <=> ADP + 1D-myo-Inositol 1,5-bis(diphosphate) 2,3,4,6-tetrakisphosphate (R08964, EC 2.7.4.24). Catalysed by inositol-hexakisphosphate/diphosphoinositol-pentakisphosphate 1-kinase: PPIP5K2, PPIP5K1.
* D-myo-Inositol 1,3-bisphosphate => Inositol 1-phosphate. D-myo-Inositol 1,3-bisphosphate + H2O <=> Inositol 1-phosphate + Orthophosphate (R03330, EC 3.1.3.64). Catalysed by myotubularin: MTM1.
* D-Glucose 6-phosphate <=> 1D-myo-Inositol 3-phosphate (R07324, EC 5.5.1.4). Catalysed by myo-inositol-1-phosphate synthase: ISYNA1 (113414207).

Name of this pathway: Inositol phosphate metabolism - Notechis scutatus (mainland tiger snake)
KEGG pathway nss00562
Class: Metabolism > Carbohydrate metabolism

## Modules complete in this genome
* Inositol phosphate metabolism, PI=> PIP2 => Ins(1,4,5)P3 => Ins(1,3,4,5)P4 (M00130)
* Inositol phosphate metabolism, Ins(1,3,4,5)P4 => Ins(1,3,4)P3 => myo-inositol (M00131)
